Glycolysis in Winslowiella iniecta

Class: Carbohydrate degradation. Proteins placed by automatic annotation (unreviewed entries).

Sub-pathway: D-glyceraldehyde 3-phosphate and glycerone phosphate from D-glucose
Step 2 of 4: glucose-6-phosphate isomerase (EC 5.3.1.9). Genes: pgi (NG42_18630, A0A0L7T4C2)
  alpha-D-glucose 6-phosphate = beta-D-fructose 6-phosphate [RHEA:11816]
Step 3 of 4: 6-phosphofructokinase (EC 2.7.1.11). Genes: pfkA (NG42_18100, A0A0L7TD59)
  beta-D-fructose 6-phosphate + ATP = beta-D-fructose 1,6-bisphosphate + ADP + H(+) [RHEA:16109]
Step 4 of 4: fructose-bisphosphate aldolase (EC 4.1.2.13). Genes: NG42_11275 (A0A0L7TE51)
  beta-D-fructose 1,6-bisphosphate = D-glyceraldehyde 3-phosphate + dihydroxyacetone phosphate [RHEA:14729]

Sub-pathway: D-glyceraldehyde 3-phosphate from glycerone phosphate
Step 1 of 1: triose-phosphate isomerase (EC 5.3.1.1). Genes: tpiA (NG42_18085, A0A0L7SYD9)
  D-glyceraldehyde 3-phosphate = dihydroxyacetone phosphate [RHEA:18585]

Sub-pathway: pyruvate from D-glyceraldehyde 3-phosphate
Step 2 of 5: phosphoglycerate kinase (EC 2.7.2.3). Genes: pgk (NG42_11270, A0A0L7TDS3)
  (2R)-3-phosphoglycerate + ATP = (2R)-3-phospho-glyceroyl phosphate + ADP [RHEA:14801]
Step 3 of 5: phosphoglycerate mutase (2,3-diphosphoglycerate-dependent) (EC 5.4.2.11); phosphoglycerate mutase (2,3-diphosphoglycerate-independent) (EC 5.4.2.12). Genes: gpmB (NG42_21355, A0A0L7T4X5), gpmA (NG42_00960, A0A0L7TIF8)
  (2R)-2-phosphoglycerate = (2R)-3-phosphoglycerate [RHEA:15901]
Step 4 of 5: phosphopyruvate hydratase (EC 4.2.1.11). Genes: eno (NG42_13525, A0A0L7TC81)
  (2R)-2-phosphoglycerate = phosphoenolpyruvate + H2O [RHEA:10164]
Step 5 of 5: pyruvate kinase (EC 2.7.1.40). Genes: NG42_19690 (A0A0L7T5Z7), NG42_07635 (A0A0L7TFH2)
  pyruvate + ATP = phosphoenolpyruvate + ADP + H(+) [RHEA:18157]
